phaeogem Hapterophycus canaliculatus MALE: L-lysine biosynthesis I
Organism: Hapterophycus canaliculatus
7 reactions and 37 genes.

1. L-Aspartate-4-semialdehyde:NADP+ oxidoreductase (phosphorylating) (ASPARTATE-SEMIALDEHYDE-DEHYDROGENASE-RXN)
   L-aspartate 4-semialdehyde + phosphate + NADP+ <=> L-aspartyl-4-phosphate + NADPH + H+  (cytosol)
   Genes: H_canaliculatus_M_contigs12125_1_1 and H_canaliculatus_M_contigs62937_1_1

2. ATP:L-aspartate 4-phosphotransferase (ASPARTATEKIN-RXN)
   L-aspartate + ATP => L-aspartyl-4-phosphate + ADP  (cytosol)
   Genes: (H_canaliculatus_M_contigs30535_1_1) or (H_canaliculatus_M_contigs49947_1_1) or (H_canaliculatus_M_contigs6134_1_1 and H_canaliculatus_M_contigs14322_1_1 and H_canaliculatus_M_contigs38485_1_1 and H_canaliculatus_M_contigs24985_1_1) or (H_canaliculatus_M_contigs43503_1_1) or (H_canaliculatus_M_contigs7106_2_1) or (H_canaliculatus_M_contigs24985_1_1) or (H_canaliculatus_M_contigs13398_1_2) or (H_canaliculatus_M_contigs14322_1_1 and H_canaliculatus_M_contigs24985_1_1 and H_canaliculatus_M_contigs38485_1_1) or (H_canaliculatus_M_contigs50541_1_1) or (H_canaliculatus_M_contigs14322_1_1) or (H_canaliculatus_M_contigs14322_1_1 and H_canaliculatus_M_contigs24985_1_1) or (H_canaliculatus_M_contigs6134_1_1) or (H_canaliculatus_M_contigs49592_1_1) or (H_canaliculatus_M_contigs37807_1_1) or (H_canaliculatus_M_contigs65322_1_1)

3. LL-2,6-Diaminoheptanedioate 2-epimerase (DIAMINOPIMEPIM-RXN)
   L,L-diaminopimelate <=> meso-diaminopimelate  (cytosol)
   Genes: (H_canaliculatus_M_contigs845_3_1 and H_canaliculatus_M_contigs56296_1_1) or (H_canaliculatus_M_contigs56296_1_1) or (H_canaliculatus_M_contigs845_3_1)

4. meso-2,6-Diaminoheptanedioate carboxy-lyase (DIAMINOPIMDECARB-RXN)
   meso-diaminopimelate + H+ => L-lysine + CO2  (cytosol)
   Genes: (H_canaliculatus_M_contigs13906_2_1) or (H_canaliculatus_M_contigs6384_2_1 and H_canaliculatus_M_contigs66769_1_1) or (H_canaliculatus_M_contigs1772_1_1) or (H_canaliculatus_M_contigs66769_1_1) or (H_canaliculatus_M_contigs6384_2_1 and H_canaliculatus_M_contigs66769_1_1 and H_canaliculatus_M_contigs13906_2_1) or (H_canaliculatus_M_contigs6384_2_1)

5. L-Aspartate-4-semialdehyde hydro-lyase (adding pyruvate and (DIHYDRODIPICSYN-RXN)
   pyruvate + L-aspartate 4-semialdehyde => (2S,4S)-4-hydroxy-2,3,4,5-tetrahydrodipicolinate + H2O + H+  (cytosol)
   Genes: (H_canaliculatus_M_contigs34056_1_1) or (H_canaliculatus_M_contigs28663_1_1) or (H_canaliculatus_M_contigs21175_1_1) or (H_canaliculatus_M_contigs50811_1_1 and H_canaliculatus_M_contigs21175_1_1) or (H_canaliculatus_M_contigs59558_1_1 and H_canaliculatus_M_contigs50811_1_1 and H_canaliculatus_M_contigs21175_1_1) or (H_canaliculatus_M_contigs40404_1_1) or (H_canaliculatus_M_contigs59558_1_1)

6. RXN-14014
   (2S,4S)-4-hydroxy-2,3,4,5-tetrahydrodipicolinate + NAD(P)H + H+ => (S)-2,3,4,5-tetrahydrodipicolinate + NAD(P)+ + H2O  (cytosol)
   Genes: (H_canaliculatus_M_contigs13097_1_1 and H_canaliculatus_M_contigs49886_1_1) or (H_canaliculatus_M_contigs15658_1_1 and H_canaliculatus_M_contigs49886_1_1 and H_canaliculatus_M_contigs13097_1_1) or (H_canaliculatus_M_contigs15658_1_1)

7. N-Succinyl-L-2,6-diaminoheptanedioate:2-ocoglytarate (SUCCINYLDIAMINOPIMTRANS-RXN)
   L-glutamate + N-succinyl-2-amino-6-ketopimelate => 2-oxoglutarate + N-succinyl-L,L-2,6-diaminopimelate  (cytosol)
   Genes: (H_canaliculatus_M_contigs2256_1_1) or (H_canaliculatus_M_contigs763_2_1) or (H_canaliculatus_M_contigs19444_1_1 and H_canaliculatus_M_contigs52106_1_1 and H_canaliculatus_M_contigs64639_1_1 and H_canaliculatus_M_contigs32654_1_1 and H_canaliculatus_M_contigs47199_2_1) or (H_canaliculatus_M_contigs64639_1_1 and H_canaliculatus_M_contigs52106_1_1)